# Protein biosynthesis > organelle machinery > mitochondrial ribosome > large ribosomal subunit proteome > component mtRPL15

Organism: Quercus lobata
Source: MapMan bin assignment (PLAZA 5.0)

Genes assigned to this bin (2):
- LOC115993879 (50S ribosomal protein L15-like)
- LOC115974411 (50S ribosomal protein L15-like)

Identifier: 17.7.1.1.14
Parent bin: Protein biosynthesis > organelle machinery > mitochondrial ribosome > large ribosomal subunit proteome
